Glycine biosynthesis in Arthrobacter subterraneus

Class: Amino-acid biosynthesis. Proteins placed by automatic annotation (unreviewed entries).

Sub-pathway: glycine from L-serine
Step 1 of 1: glycine hydroxymethyltransferase (EC 2.1.2.1). Genes: glyA (SAMN04488693_105163, A0A1G8HDW4), glyA (SAMN04488693_11444, A0A1G8LM14), glyA (SAMN04488693_11748, A0A1G8ME95)
  (6R)-5,10-methylene-5,6,7,8-tetrahydrofolate + glycine + H2O = (6S)-5,6,7,8-tetrahydrofolate + L-serine [RHEA:15481]
